Path2Models BMID000000140272: Zeatin biosynthesis
Organism: Drosophila simulans
1 reaction and 1 gene.
The model assigns no subsystems; reactions are grouped by the KEGG pathway of their KEGG reaction, so a group may be only a fragment of its pathway. Arrows are two-way because the pipeline did not curate directions.

reaction | equation | compartment | EC | gene rule | PMID
MNXR59223_i: delta2-isopentenyl-diphosphate:tRNA isopentenyltransferase | Dimethylallyl diphosphate + polynucleotide ⇌ diphosphate(3-) + tRNA containing 6-isopentenyladenosine | intracellular | 2.5.1.75, 2.5.1.8 | Dsim_GD21141 | -